Organism: Manihot esculenta
Source: MapMan bin assignment (MapMan store resource 540)

Genes assigned to this bin (2):
- LOC110611335 (CRM-domain containing factor CFM3A, chloroplastic/mitochondrial)
- LOC110603793 (CRM-domain containing factor CFM3, chloroplastic/mitochondrial)

MapMan bin: RNA processing > organelle machinery > pre-RNA splicing > plastidial RNA splicing > CFM-type splicing factor families > splicing factor (CFM3)
Identifier: 16.6.1.1.1.4
Parent bin: RNA processing > organelle machinery > pre-RNA splicing > plastidial RNA splicing > CFM-type splicing factor families
